EMBL GEMs Sporolactobacillus nakayamae ATCC 700379: NAD Metabolism
Organism: Sporolactobacillus nakayamae ATCC 700379
5 reactions and 5 genes.
The model file names no subsystems; reactions are grouped by the subsystem or pathway that their identifiers have in BiGG, VMH, KEGG or MetaCyc, so a group may be only a fragment of its pathway.

1. Nicotinate-mononucleotide adenylyltransferase, EC 6.3.5.1
   ATP + Deamino-NAD+ + L-Glutamine + H2O → AMP + L-Glutamate + H+ + NAD+ + Diphosphate  (cytosol)
   Genes: WP_093669277.1 or WP_093672874.1

2. Nicotinamide ribonucleotide phosphohydrolase, EC 3.1.3.5
   H2O + NMN → Phosphate + N Ribosylnicotinamide C11H15N2O5  (cytosol)
   Genes: WP_093674634.1

3. Purine nucleoside phosphorylase, EC 2.4.2.1
   Phosphate + N Ribosylnicotinamide C11H15N2O5 ⇌ H+ + Nicotinamide + Alpha-D-Ribose 1-phosphate  (cytosol)
   Genes: WP_093668920.1 or WP_093668940.1

4. Nicotinate D-ribonucleotide synthase (ATP), EC 2.7.1.173
   ATP + Nicotinate D-ribonucleoside → ADP + H+ + Nicotinate D-ribonucleotide  (cytosol)
   Genes: WP_093674634.1

5. 5'-nucleotidase, EC 3.1.3.5
   H2O + Nicotinate D-ribonucleotide → Phosphate + Nicotinate D-ribonucleoside  (cytosol)